# beta-Alanine metabolism - Paracoccidioides brasiliensis
KEGG pathway pbn00410
Organism: Paracoccidioides brasiliensis (Eukaryotes > Fungi > Ascomycetes > Eurotiomycetes)
Genes are placed on KEGG's reference pathway by orthology. The organism may not use every step.
Class: Metabolism > Metabolism of other amino acids

[Malonate semialdehyde pathway, propanoyl-CoA => acetyl-CoA (module M00013, complete in this genome)]
(1) Propanoyl-CoA <=> Propenoyl-CoA. Propanoyl-CoA + Oxygen <=> Propenoyl-CoA + Hydrogen peroxide (R12356, EC 1.3.3.6). Catalysed by acyl-CoA oxidase: PADG_05119, PADG_05120, PADG_02991.
(2) Propenoyl-CoA <=> 3-Hydroxypropionyl-CoA. 3-Hydroxypropionyl-CoA <=> Propenoyl-CoA + H2O (R03045, EC 4.2.1.17, 4.2.1.-). Catalysed by enoyl-CoA hydratase: PADG_01209; multifunctional beta-oxidation protein: PADG_08651.
(3) 3-Hydroxypropionyl-CoA <=> 3-Hydroxypropanoate. 3-Hydroxypropanoate + CoA <=> 3-Hydroxypropionyl-CoA + H2O (R03158, EC 3.1.2.4). Catalysed by 3-hydroxyisobutyryl-CoA hydrolase: PADG_06876.
(4) 3-Hydroxypropanoate <=> 3-Oxopropanoate. 3-Hydroxypropanoate + NAD+ <=> 3-Oxopropanoate + NADH + H+ (R01608, EC 1.1.1.59). Catalysed by 3-hydroxyisobutyrate/3-hydroxypropionate dehydrogenase: PADG_03466.
(5) 3-Oxopropanoate => Acetyl-CoA. 3-Oxopropanoate + CoA + NAD+ <=> Acetyl-CoA + CO2 + NADH + H+ (R00705, EC 1.2.1.18, 1.2.1.27). Catalysed by malonate-semialdehyde dehydrogenase (acetylating) / methylmalonate-semialdehyde dehydrogenase: PADG_01564. Alternatively: 3-Oxopropanoate + CoA + NADP+ <=> Acetyl-CoA + CO2 + NADPH + H+ (R00706, EC 1.2.1.18). Catalysed by malonate-semialdehyde dehydrogenase (acetylating) / methylmalonate-semialdehyde dehydrogenase: PADG_01564.

[Further reactions]
* beta-Alanine <=> 3-Oxopropanoate. beta-Alanine + 2-Oxoglutarate <=> 3-Oxopropanoate + L-Glutamate (R00908, EC 2.6.1.19). Catalysed by 4-aminobutyrate aminotransferase / (S)-3-amino-2-methylpropionate transaminase: PADG_02214.
* beta-Alanine => Pantothenate. ATP + (R)-Pantoate + beta-Alanine <=> AMP + Diphosphate + Pantothenate (R02473, EC 6.3.2.1). Catalysed by pantoate--beta-alanine ligase: PADG_05465.
* L-Aspartate => beta-Alanine. L-Aspartate <=> beta-Alanine + CO2 (R00489, EC 4.1.1.15). Catalysed by glutamate decarboxylase: PADG_11803, PADG_00971, PADG_06319.
* 3-Aminopropanal => beta-Alanine. 3-Aminopropanal + NAD+ + H2O <=> beta-Alanine + NADH + H+ (R00904, EC 1.2.1.3). Catalysed by aldehyde dehydrogenase (NAD+): PADG_05081, PADG_03099.
* 4-Aminobutyraldehyde => 4-Aminobutanoate. 4-Aminobutyraldehyde + NAD+ + H2O <=> 4-Aminobutanoate + NADH + H+ (R02549, EC 1.2.1.3). Catalysed by aldehyde dehydrogenase (NAD+): PADG_05081, PADG_03099.
* 1,3-Diaminopropane => 3-Aminopropanal. 1,3-Diaminopropane + Oxygen + H2O <=> 3-Aminopropanal + Ammonia + Hydrogen peroxide (R03139, EC 1.4.3.21). Catalysed by primary-amine oxidase: PADG_05360, PADG_07263, PADG_11154, PADG_11456.

[Compounds on the reference map, across all species]
Acetyl-CoA; L-Aspartate; Malonyl-CoA; beta-Alanine; Propanoyl-CoA; Uracil; L-Histidine; 3-Oxopropanoate; Spermidine; 4-Aminobutanoate; Malonate; Carnosine; 5,6-Dihydrouracil; 4-Aminobutyraldehyde; Spermine; Propynoate; Pantothenate; Propenoyl-CoA; 1,3-Diaminopropane; 3-Hydroxypropanoate; N-Acetyl-beta-alanine; beta-Alanyl-N(pi)-methyl-L-histidine; beta-Alanyl-CoA; 3-Ureidopropionate; D-4'-Phosphopantothenate; Quinolinate; beta-Alanyl-L-arginine; beta-Alanyl-L-lysine; 3-Aminopropanal; 3-Hydroxypropionyl-CoA; beta-Nitropropanoate; 3-Aminopropiononitrile

[Modules complete in this genome]
* Malonate semialdehyde pathway, propanoyl-CoA => acetyl-CoA (M00013)

[Related pathways]
* Fatty acid biosynthesis; Pyrimidine metabolism; Alanine, aspartate and glutamate metabolism; Arginine and proline metabolism; Cyanoamino acid metabolism; Propanoate metabolism; Pantothenate and CoA biosynthesis
